Membrane Lipid Metabolism in Zobellia galactanivorans DsiJT
Subsystem of EMBL GEMs Zobellia galactanivorans DsiJT, a genome-scale metabolic model of Zobellia galactanivorans DsiJT. It holds 44 reactions and 29 genes.
The model file names no subsystems; reactions are grouped by the subsystem or pathway that their identifiers have in BiGG, VMH, KEGG or MetaCyc, so a group may be only a fragment of its pathway.

reaction | equation | compartment | EC | gene rule | PMID
ACACT5r: Acetyl-CoA C-acyltransferase (decanoyl-CoA) (r) | 3-Oxododecanoyl-CoA + Coenzyme A => Acetyl-CoA + Decanoyl-CoA (n-C10:0CoA) | cytosol | 2.3.1.9 | WP_013991484.1 or WP_013991848.1 | -
ACACT1r: Acetyl-CoA C-acetyltransferase | 2 Acetyl-CoA <=> Acetoacetyl-CoA + Coenzyme A | cytosol | 2.3.1.9 | WP_013991484.1 or WP_013991848.1 | -
HACD1: 3-hydroxyacyl-CoA dehydrogenase (acetoacetyl-CoA) | Acetoacetyl-CoA + H+ + Nicotinamide adenine dinucleotide - reduced <=> (S)-3-Hydroxybutanoyl-CoA + Nicotinamide adenine dinucleotide | cytosol | 1.1.1.35 | WP_013996074.1 | -
ECOAH1: 3-hydroxyacyl-CoA dehydratase (3-hydroxybutanoyl-CoA) | (S)-3-Hydroxybutanoyl-CoA <=> Crotonoyl-CoA + H2O | cytosol | 4.2.1.55 | WP_013992415.1 or WP_013993238.1 | -
ACOAD1f: Acyl-CoA dehydrogenase (butanoyl-CoA) | Butanoyl-CoA + Flavin adenine dinucleotide oxidized <=> Crotonoyl-CoA + Flavin adenine dinucleotide reduced | cytosol | 1.3.99.3 | WP_013992036.1 or WP_013992283.1 | -
ACACT2r: Acetyl-CoA C-acyltransferase (butanoyl-CoA) (r) | Acetyl-CoA + Butanoyl-CoA <=> 3-Oxohexanoyl-CoA + Coenzyme A | cytosol | 2.3.1.9 | WP_013991484.1 or WP_013991848.1 | -
HACD2: 3-hydroxyacyl-CoA dehydrogenase (3-oxohexanoyl-CoA) | 3-Oxohexanoyl-CoA + H+ + Nicotinamide adenine dinucleotide - reduced <=> (S)-3-Hydroxyhexanoyl-CoA + Nicotinamide adenine dinucleotide | cytosol | 1.1.1.35 | WP_013991482.1 or WP_013996074.1 | -
ECOAH2: 3-hydroxyacyl-CoA dehydratase (3-hydroxyhexanoyl-CoA) | (S)-3-Hydroxyhexanoyl-CoA <=> H2O + Trans-Hex-2-enoyl-CoA | cytosol | 4.2.1.74 | WP_013992415.1 or WP_013993238.1 | -
ACOAD2f: Acyl-CoA dehydrogenase (hexanoyl-CoA) | Flavin adenine dinucleotide oxidized + Hexanoyl-CoA (n-C6:0CoA) <=> Flavin adenine dinucleotide reduced + Trans-Hex-2-enoyl-CoA | cytosol | 1.3.99.3 | WP_013992036.1 or WP_013992283.1 | -
ACACT3r: Acetyl-CoA C-acyltransferase (hexanoyl-CoA) (r) | Acetyl-CoA + Hexanoyl-CoA (n-C6:0CoA) <=> 3-Oxooctanoyl-CoA + Coenzyme A | cytosol | 2.3.1.9 | WP_013991484.1 or WP_013991848.1 | -
HACD3: 3-hydroxyacyl-CoA dehydrogenase (3-oxooctanoyl-CoA) | 3-Oxooctanoyl-CoA + H+ + Nicotinamide adenine dinucleotide - reduced <=> (S)-3-Hydroxyoctanoyl-CoA + Nicotinamide adenine dinucleotide | cytosol | 1.1.1.35 | WP_013991482.1 or WP_013996074.1 | -
ECOAH3: 3-hydroxyacyl-CoA dehydratase (3-hydroxyoctanoyl-CoA) | (S)-3-Hydroxyoctanoyl-CoA <=> H2O + Trans-Oct-2-enoyl-CoA | cytosol | 4.2.1.74 | WP_013992415.1 or WP_013993238.1 | -
ACOAD3f: Acyl-CoA dehydrogenase (octanoyl-CoA) | Flavin adenine dinucleotide oxidized + Octanoyl-CoA (n-C8:0CoA) <=> Flavin adenine dinucleotide reduced + Trans-Oct-2-enoyl-CoA | cytosol | 1.3.99.3 | WP_013992283.1 | -
ACACT4r: Acetyl-CoA C-acyltransferase (octanoyl-CoA) (r) | Acetyl-CoA + Octanoyl-CoA (n-C8:0CoA) <=> 3-Oxodecanoyl-CoA + Coenzyme A | cytosol | 2.3.1.9 | WP_013991484.1 or WP_013991848.1 | -
HACD4: 3-hydroxyacyl-CoA dehydrogenase (3-oxodecanoyl-CoA) | 3-Oxodecanoyl-CoA + H+ + Nicotinamide adenine dinucleotide - reduced <=> (S)-3-Hydroxydecanoyl-CoA + Nicotinamide adenine dinucleotide | cytosol | 1.1.1.35 | WP_013991482.1 or WP_013996074.1 | -
ECOAH4: 3-hydroxyacyl-CoA dehydratase (3-hydroxydecanoyl-CoA) | (S)-3-Hydroxydecanoyl-CoA <=> Trans-Dec-2-enoyl-CoA + H2O | cytosol | 4.2.1.74 | WP_013992415.1 or WP_013993238.1 | -
ACOAD4f: Acyl-CoA dehydrogenase (decanoyl-CoA) | Decanoyl-CoA (n-C10:0CoA) + Flavin adenine dinucleotide oxidized <=> Trans-Dec-2-enoyl-CoA + Flavin adenine dinucleotide reduced | cytosol | 1.3.99.3 | WP_013992283.1 | -
ACACT6r: Acetyl-CoA C-acyltransferase (dodecanoyl-CoA) (r) | Acetyl-CoA + Dodecanoyl-CoA (n-C12:0CoA) <=> 3-Oxotetradecanoyl-CoA + Coenzyme A | cytosol | 2.3.1.9 | WP_013991484.1 or WP_013991848.1 | -
HACD6: 3-hydroxyacyl-CoA dehydrogenase (3-oxotetradecanoyl-CoA) | 3-Oxotetradecanoyl-CoA + H+ + Nicotinamide adenine dinucleotide - reduced <=> (S)-3-Hydroxytetradecanoyl-CoA + Nicotinamide adenine dinucleotide | cytosol | 1.1.1.35 | WP_013991482.1 or WP_013996074.1 | -
ECOAH6: 3-hydroxyacyl-CoA dehydratase (3-hydroxytetradecanoyl-CoA) | (S)-3-Hydroxytetradecanoyl-CoA <=> H2O + Trans-Tetradec-2-enoyl-CoA | cytosol | 4.2.1.74 | WP_013992415.1 or WP_013993238.1 | -
ACOAD6f: Acyl-CoA dehydrogenase (tetradecanoyl-CoA) | Flavin adenine dinucleotide oxidized + Tetradecanoyl-CoA (n-C14:0CoA) <=> Flavin adenine dinucleotide reduced + Trans-Tetradec-2-enoyl-CoA | cytosol | 1.3.99.3 | WP_013992283.1 | -
CTECOAI6: 3-cis-2-trans-enoyl-CoA isomerase | Tetradecenoyl-CoA (n-C14:1CoA) <=> Trans-Tetradec-2-enoyl-CoA | cytosol | 5.3.3.8 | WP_013992415.1 or WP_013993238.1 | -
ACACT7r: Acetyl-CoA C-acyltransferase (tetradecanoyl-CoA) (r) | Acetyl-CoA + Tetradecanoyl-CoA (n-C14:0CoA) <=> 3-Oxohexadecanoyl-CoA + Coenzyme A | cytosol | 2.3.1.9 | WP_013991484.1 or WP_013991848.1 | -
HACD7: 3-hydroxyacyl-CoA dehydrogenase (3-oxohexadecanoyl-CoA) | 3-Oxohexadecanoyl-CoA + H+ + Nicotinamide adenine dinucleotide - reduced <=> (S)-3-Hydroxyhexadecanoyl-CoA + Nicotinamide adenine dinucleotide | cytosol | 1.1.1.35 | WP_013991482.1 or WP_013996074.1 | -
ECOAH7: 3-hydroxyacyl-CoA dehydratase (3-hydroxyhexadecanoyl-CoA) | (S)-3-Hydroxyhexadecanoyl-CoA <=> H2O + Trans-Hexadec-2-enoyl-CoA | cytosol | 4.2.1.74 | WP_013992415.1 or WP_013993238.1 | -
ACOAD7f: Acyl-CoA dehydrogenase (hexadecanoyl-CoA) | Flavin adenine dinucleotide oxidized + Palmitoyl-CoA (n-C16:0CoA) <=> Flavin adenine dinucleotide reduced + Trans-Hexadec-2-enoyl-CoA | cytosol | 1.3.99.3 | WP_013992283.1 | -
CTECOAI7: 3-cis-2-trans-enoyl-CoA isomerase | Hexadecenoyl-CoA (n-C16:1CoA) <=> Trans-Hexadec-2-enoyl-CoA | cytosol | 5.3.3.8 | WP_013992415.1 or WP_013993238.1 | -
ACACT8r: Acetyl-CoA acyltransferase (hexadecanoyl-CoA), (r) | 3-Oxooctadecanoyl-CoA + Coenzyme A <=> Acetyl-CoA + Palmitoyl-CoA (n-C16:0CoA) | cytosol | - | WP_013991848.1 | -
ACCOAC: Acetyl-CoA carboxylase | Acetyl-CoA + ATP + Bicarbonate => ADP + H+ + Malonyl-CoA + Phosphate | cytosol | 6.4.1.2 | WP_013992969.1 and WP_013992970.1 and WP_013994361.1 and WP_046287318.1 | -
MCOATA: Malonyl-CoA-ACP transacylase | Acyl carrier protein + Malonyl-CoA <=> Coenzyme A + Malonyl-[acyl-carrier protein] | cytosol | 2.3.1.86 | WP_013993759.1 or (WP_008269813.1 and WP_013993759.1) or (WP_013993759.1 and WP_013995706.1) | -
KAS14: Beta-ketoacyl-ACP synthase | Acetyl-ACP + H+ + Malonyl-[acyl-carrier protein] => Acyl carrier protein + Acetoacetyl-ACP + CO2 | cytosol | 2.3.1.86 | WP_013992747.1 or WP_013992954.1 or WP_013992971.1 or WP_013993421.1 or WP_013993424.1 or WP_013993436.1 or (WP_013992954.1 and WP_013993814.1) | -
ACOATA: Acetyl-CoA ACP transacylase | Acyl carrier protein + Acetyl-CoA <=> Acetyl-ACP + Coenzyme A | cytosol | 2.3.1.86 | WP_013991987.1 or WP_013992747.1 or WP_013992954.1 or WP_013992971.1 or WP_013993421.1 or WP_013993436.1 or WP_013993814.1 or (WP_008269813.1 and WP_013991987.1) or (WP_013995706.1 and WP_013995793.1) | -
KAS15: Beta-ketoacyl-ACP synthase (2) | Acetyl-CoA + H+ + Malonyl-[acyl-carrier protein] => Acetoacetyl-ACP + CO2 + Coenzyme A | cytosol | 2.3.1.180 | WP_013991987.1 or WP_013992954.1 or WP_013992971.1 or WP_013993421.1 or WP_013995793.1 or (WP_013992954.1 and WP_013993814.1) | -
KAS16: 3-hydroxy-myristoyl-ACP synthesis | Dodecanoyl-ACP (n-C12:0ACP) + 2 H+ + Malonyl-[acyl-carrier protein] + Nicotinamide adenine dinucleotide phosphate - reduced => (R)-3-Hydroxytetradecanoyl-[acyl-carrier protein] + Acyl carrier protein + CO2 + Nicotinamide adenine dinucleotide phosphate | cytosol | - | (WP_013992954.1 and WP_013993437.1) or (WP_013993436.1 and WP_013993437.1) or (WP_013992954.1 and WP_013993814.1 and WP_013993961.1) or (WP_013992954.1 and WP_013993814.1 and WP_013994800.1) or (WP_013992954.1 and WP_013993814.1 and WP_013995843.1) | -
MACPD: Malonyl-ACP decarboxylase | H+ + Malonyl-[acyl-carrier protein] => Acetyl-ACP + CO2 | cytosol | 4.1.1.87 | WP_013992954.1 or WP_013992971.1 or WP_013993421.1 or WP_013993436.1 | -
ACOAD5f: Acyl-CoA dehydrogenase (dodecanoyl-CoA) | Dodecanoyl-CoA (n-C12:0CoA) + Flavin adenine dinucleotide oxidized => Trans-Dodec-2-enoyl-CoA + Flavin adenine dinucleotide reduced | cytosol | 1.3.99.3 | WP_013992283.1 | -
ECOAH5: 3-hydroxyacyl-CoA dehydratase (3-hydroxydodecanoyl-CoA) | (S)-3-Hydroxydodecanoyl-CoA <=> Trans-Dodec-2-enoyl-CoA + H2O | cytosol | 4.2.1.74 | WP_013992415.1 or WP_013993238.1 | -
ACOAD8f: Acyl-CoA dehydrogenase (octadecanoyl-CoA) | Flavin adenine dinucleotide oxidized + Stearoyl-CoA (n-C18:0CoA) <=> Flavin adenine dinucleotide reduced + Trans-Octadec-2-enoyl-CoA | cytosol | - | WP_013992283.1 | -
CTECOAI8: 3-cis-2-trans-enoyl-CoA isomerase | Octadecenoyl-CoA (n-C18:1CoA) <=> Trans-Octadec-2-enoyl-CoA | cytosol | 5.3.3.8 | WP_013992415.1 or WP_013993238.1 | -
ECOAH8: 3-hydroxyacyl-CoA dehydratase (3-hydroxyoctadecanoyl-CoA) | (S)-3-Hydroxyoctadecanoyl-CoA <=> H2O + Trans-Octadec-2-enoyl-CoA | cytosol | 4.2.1.134 | WP_013992415.1 or WP_013993238.1 | -
HACD5: 3-hydroxyacyl-CoA dehydrogenase (3-oxododecanoyl-CoA) | 3-Oxododecanoyl-CoA + H+ + Nicotinamide adenine dinucleotide - reduced <=> (S)-3-Hydroxydodecanoyl-CoA + Nicotinamide adenine dinucleotide | cytosol | 1.1.1.35 | WP_013991482.1 or WP_013996074.1 | -
HACD8: 3-hydroxyacyl-CoA dehydrogenase (3-oxooctadecanoyl-CoA), peroxisomal | 3-Oxooctadecanoyl-CoA + H+ + Nicotinamide adenine dinucleotide - reduced <=> (S)-3-Hydroxyoctadecanoyl-CoA + Nicotinamide adenine dinucleotide | cytosol | 1.1.1.35 | WP_013996074.1 | -
CDAPPA_EC: CDP-Diacylglycerol pyrophostatase (Ecoli) | H2O + 0.02 CDPdiacylglycerol (E coli) => CMP + 2 H+ + 0.02 Phosphatidate (E.coli) | cytosol | - | - | -
DASYN_EC: CDP-Diacylglycerol synthetase (Ecoli) | CTP + H+ + 0.02 Phosphatidate (E.coli) <=> Diphosphate + 0.02 CDPdiacylglycerol (E coli) | cytosol | - | WP_013992073.1 | -

Genes: WP_013991484.1, WP_013991848.1, WP_013992969.1, WP_013992970.1, WP_013994361.1, WP_046287318.1, WP_013992036.1, WP_013992283.1, WP_013991987.1, WP_013992747.1, WP_013992954.1, WP_013992971.1, WP_013993421.1, WP_013993436.1, WP_013993814.1, WP_008269813.1, WP_013995706.1, WP_013995793.1, WP_013992415.1, WP_013993238.1, WP_013992073.1, WP_013996074.1, WP_013991482.1, WP_013993424.1, WP_013993437.1, WP_013993961.1, WP_013994800.1, WP_013995843.1, WP_013993759.1